CMP-3-deoxy-D-manno-octulosonate biosynthesis in Corallococcus interemptor

Class: Nucleotide-sugar biosynthesis. Proteins placed by automatic annotation (unreviewed entries).

Sub-pathway: CMP-3-deoxy-D-manno-octulosonate from 3-deoxy-D-manno-octulosonate and CTP
Step 1 of 1: 3-deoxy-manno-octulosonate cytidylyltransferase (EC 2.7.7.38). Genes: kdsB (D7X96_27800, A0A3A8Q441)
  3-deoxy-alpha-D-manno-oct-2-ulosonate + CTP = CMP-3-deoxy-beta-D-manno-octulosonate + diphosphate [RHEA:23448]
